# RNA degradation - Sorangium sp. So ce836
KEGG pathway sorg03018
Organism: Sorangium sp. So ce836 (Prokaryotes > Bacteria > Myxococcota > Sorangium)
Projected from a reference pathway through KEGG orthologs, so not all of it need apply to this organism.
Only part of this genome's gene assignments is listed here.
Class: Genetic Information Processing > Folding, sorting and degradation

The correct processing, quality control and turnover of cellular RNA molecules are critical to many aspects in the expression of genetic information. In eukaryotes, two major pathways of mRNA decay exist and both pathways are initiated by poly(A) shortening of the mRNA. In the 5' to 3' pathway, this is followed by decapping which then permits the 5' to 3' exonucleolytic degradation of transcripts. In the 3' to 5' pathway, the exosome, a large multisubunit complex, plays a key role. The exosome exists in archaeal cells, too. In bacteria, endoribonuclease E, a key enzyme involved in RNA decay and processing, organizes a protein complex called degradosome. RNase E or R interacts with the phosphate-dependent exoribonuclease polynucleotide phosphorylase, DEAD-box helicases, and additional factors in the RNA-degrading complex.

## Genes
* NQZ70_04337: phosphofructokinase [K00850; EC 2.7.1.11]
* ppk (NQZ70_01253): polyphosphate kinase [K00937; EC 2.7.4.1]
* pnp_2 (NQZ70_05853): polyribonucleotide nucleotidyltransferase [K00962; EC 2.7.7.8]
* pcnB (NQZ70_02209): poly(A) polymerase [K00970; EC 2.7.7.19]
* eno2 (NQZ70_09055): enolase 1/2/3 [K01689; EC 4.2.1.11]
* rho (NQZ70_09258): transcription termination factor Rho [K03628]
* dnaK_1 (NQZ70_00003): molecular chaperone DnaK [K04043]
* dnaK_2 (NQZ70_03042): molecular chaperone DnaK [K04043]
* NQZ70_09015: molecular chaperone DnaK [K04043]
* dnaK_4 (NQZ70_10412): molecular chaperone DnaK [K04043]
* groL (NQZ70_03565): chaperonin GroEL [K04077; EC 5.6.1.7]
* groL5 (NQZ70_07369): chaperonin GroEL [K04077; EC 5.6.1.7]
* deaD (NQZ70_00998): ATP-dependent RNA helicase DeaD [K05592; EC 5.6.2.7]
* rhlE (NQZ70_04454): ATP-dependent RNA helicase RhlE [K11927; EC 5.6.2.7]
* rnr_1 (NQZ70_08805): ribonuclease R [K12573; EC 3.1.13.1]
* rnr_2 (NQZ70_10389): ribonuclease R [K12573; EC 3.1.13.1]
* rnj (NQZ70_00630): ribonuclease J [K12574; EC 3.1.-.-]
* rnjA (NQZ70_03250): ribonuclease J [K12574; EC 3.1.-.-]
